# Porphyrin metabolism - Vibrio alfacsensis
KEGG pathway vaf00860
Organism: Vibrio alfacsensis (Prokaryotes > Bacteria > other Gammaproteobacteria > Vibrio)
Genes are placed on KEGG's reference pathway by orthology. The organism may not use every step.
Class: Metabolism > Metabolism of cofactors and vitamins

[Heme biosynthesis, plants and bacteria, glutamate => heme (module M00121, complete in this genome)]
1. L-Glutamate => L-Glutamyl-tRNA(Glu). tRNA(Glu) + L-Glutamate + ATP <=> L-Glutamyl-tRNA(Glu) + Diphosphate + AMP (R05578, EC 6.1.1.17). Catalysed by glutamyl-tRNA synthetase: D1115_11375.
2. L-Glutamyl-tRNA(Glu) => (S)-4-Amino-5-oxopentanoate. L-Glutamyl-tRNA(Glu) + NADPH + H+ <=> (S)-4-Amino-5-oxopentanoate + tRNA(Glu) + NADP+ (R04109, EC 1.2.1.70). Catalysed by glutamyl-tRNA reductase: D1115_11465.
3. (S)-4-Amino-5-oxopentanoate => 5-Aminolevulinate. 5-Aminolevulinate <=> (S)-4-Amino-5-oxopentanoate (R02272, EC 5.4.3.8). Catalysed by glutamate-1-semialdehyde 2,1-aminomutase: hemL (D1115_03270).
4. 5-Aminolevulinate => Porphobilinogen. 2 5-Aminolevulinate <=> Porphobilinogen + 2 H2O (R00036, EC 4.2.1.24). Catalysed by porphobilinogen synthase: D1115_14730.
5. Porphobilinogen => Hydroxymethylbilane. 4 Porphobilinogen + H2O <=> Hydroxymethylbilane + 4 Ammonia (R00084, EC 2.5.1.61). Catalysed by hydroxymethylbilane synthase: D1115_00425.
6. Hydroxymethylbilane => Uroporphyrinogen III. Hydroxymethylbilane <=> Uroporphyrinogen III + H2O (R03165, EC 4.2.1.75). Catalysed by uroporphyrinogen-III synthase: D1115_00420.
7. Uroporphyrinogen III => Coproporphyrinogen III. Uroporphyrinogen III <=> Coproporphyrinogen III + 4 CO2 (R03197, EC 4.1.1.37). Catalysed by uroporphyrinogen decarboxylase: D1115_00815.
8. Coproporphyrinogen III => Protoporphyrinogen IX. Coproporphyrinogen III + 2 S-Adenosyl-L-methionine <=> Protoporphyrinogen IX + 2 CO2 + 2 L-Methionine + 2 5'-Deoxyadenosine (R06895, EC 1.3.98.3). Catalysed by oxygen-independent coproporphyrinogen III oxidase: hemN (D1115_14675).
9. Protoporphyrinogen IX => Protoporphyrin. Protoporphyrinogen IX + 3 Quinone <=> Protoporphyrin + 3 Hydroquinone (R09489, EC 1.3.5.3). Catalysed by menaquinone-dependent protoporphyrinogen oxidase: D1115_00150.
10. Protoporphyrin => Heme. Protoporphyrin + Fe2+ <=> Heme + 2 H+ (R00310, EC 4.98.1.1). Catalysed by protoporphyrin/coproporphyrin ferrochelatase: D1115_11125.

[Cobalamin biosynthesis, cobyrinate a,c-diamide => cobalamin (module M00122, complete in this genome)]
1. Cob(II)yrinate a,c diamide => Adenosyl cobyrinate a,c diamide. 2 ATP + 2 Cob(II)yrinate a,c diamide + [Reduced NADPH---hemoprotein reductase] <=> 2 Triphosphate + 2 Adenosyl cobyrinate a,c diamide + [Oxidized NADPH---hemoprotein reductase] (R12184, EC 2.5.1.17). Catalysed by cob(I)alamin adenosyltransferase: cobO (D1115_10090).
2. Adenosyl cobyrinate a,c diamide => Adenosyl cobyrinate hexaamide. Adenosyl cobyrinate a,c diamide + 4 L-Glutamine + 4 ATP + 4 H2O <=> Adenosyl cobyrinate hexaamide + 4 L-Glutamate + 4 Orthophosphate + 4 ADP (R05225, EC 6.3.5.10). Catalysed by adenosylcobyric acid synthase: D1115_18945.
3. Adenosyl cobyrinate hexaamide => Adenosyl cobinamide. ATP + Adenosyl cobyrinate hexaamide + (R)-1-Aminopropan-2-ol <=> ADP + Orthophosphate + Adenosyl cobinamide (R07302, EC 6.3.1.10). Catalysed by adenosylcobinamide-phosphate synthase: D1115_12960.
4. Adenosyl cobinamide => Adenosyl cobinamide phosphate. Adenosyl cobinamide + ATP <=> Adenosyl cobinamide phosphate + ADP (R05221, EC 2.7.1.156). Catalysed by adenosylcobinamide kinase / adenosylcobinamide-phosphate guanylyltransferase: D1115_08045. Alternatively: Adenosyl cobinamide + GTP <=> Adenosyl cobinamide phosphate + GDP (R06558, EC 2.7.1.156). Catalysed by adenosylcobinamide kinase / adenosylcobinamide-phosphate guanylyltransferase: D1115_08045.
* Alternative to steps 3-4: Adenosyl cobyrinate hexaamide => Adenosyl cobinamide phosphate. Adenosyl cobyrinate hexaamide + D-1-Aminopropan-2-ol O-phosphate + ATP <=> Adenosyl cobinamide phosphate + ADP + Orthophosphate (R06529, EC 6.3.1.10). Catalysed by adenosylcobinamide-phosphate synthase: D1115_12960.
5. Adenosyl cobinamide phosphate => Adenosine-GDP-cobinamide. Adenosyl cobinamide phosphate + GTP <=> Adenosine-GDP-cobinamide + Diphosphate (R05222, EC 2.7.7.62). Catalysed by adenosylcobinamide kinase / adenosylcobinamide-phosphate guanylyltransferase: D1115_08045.
6. New starting compound: Dimethylbenzimidazole => N1-(5-Phospho-alpha-D-ribosyl)-5,6-dimethylbenzimidazole. Nicotinate D-ribonucleotide + Dimethylbenzimidazole <=> Nicotinate + N1-(5-Phospho-alpha-D-ribosyl)-5,6-dimethylbenzimidazole + H+ (R04148, EC 2.4.2.21). Catalysed by nicotinate-nucleotide--dimethylbenzimidazole phosphoribosyltransferase: cobT (D1115_08055).
7. N1-(5-Phospho-alpha-D-ribosyl)-5,6-dimethylbenzimidazole => alpha-Ribazole. N1-(5-Phospho-alpha-D-ribosyl)-5,6-dimethylbenzimidazole + H2O <=> alpha-Ribazole + Orthophosphate (R04594, EC 3.1.3.73). Catalysed by alpha-ribazole phosphatase: D1115_08040.
8. Adenosine-GDP-cobinamide + alpha-Ribazole => Cobamide coenzyme. Cobamide coenzyme + GMP <=> Adenosine-GDP-cobinamide + alpha-Ribazole (R05223, EC 2.7.8.26). Catalysed by adenosylcobinamide-GDP ribazoletransferase: D1115_08050.

[Further reactions]
* Uroporphyrinogen III => Precorrin 2. 2 S-Adenosyl-L-methionine + Uroporphyrinogen III <=> 2 S-Adenosyl-L-homocysteine + Precorrin 2 (R03194, EC 2.1.1.107). Catalysed by uroporphyrin-III C-methyltransferase: cobA (D1115_13720), cobA (D1115_19125), cobA (D1115_19490).
* Coproporphyrin III => Fe-coproporphyrin III. Fe-coproporphyrin III + 2 H+ <=> Coproporphyrin III + Fe2+ (R11329, EC 4.99.1.9). Catalysed by protoporphyrin/coproporphyrin ferrochelatase: D1115_11125.
* Cob(I)yrinate a,c diamide => Adenosyl cobyrinate a,c diamide. Cob(I)yrinate a,c diamide + ATP <=> Adenosyl cobyrinate a,c diamide + Triphosphate (R05220, EC 2.5.1.17). Catalysed by cob(I)alamin adenosyltransferase: cobO.
* Uroporphyrinogen I => Coproporphyrinogen I. Uroporphyrinogen I <=> Coproporphyrinogen I + 4 CO2 (R04972, EC 4.1.1.37). Catalysed by uroporphyrinogen decarboxylase: D1115_00815.
* Fe2+ => Fe3+. Oxygen + 4 Fe2+ + 4 H+ <=> 4 Fe3+ + 2 H2O (R00078, EC 1.16.3.1). Catalysed by bacterioferritin: bfr (D1115_01550).
* Bilirubin beta-diglucuronide => D-Urobilinogen. Bilirubin beta-diglucuronide + 2 H2O + 3 Reduced acceptor <=> D-Urobilinogen + 2 D-Glucuronate + 3 Acceptor (R04979, EC 3.2.1.31). Catalysed by beta-glucuronidase: D1115_22265.
* Heme => Heme O. Heme + H2O + trans,trans-Farnesyl diphosphate <=> Heme O + Diphosphate (R07411, EC 2.5.1.141). Catalysed by heme o synthase: D1115_17570.
* Heme => Biliverdin-IX-delta + Fe2+. Heme + 3 Reduced acceptor + 3 Oxygen <=> Biliverdin-IX-delta + CO + Fe2+ + 3 Acceptor + 3 H2O (R11816, EC 1.14.99.58). Catalysed by heme oxygenase (biliverdin-IX-beta and delta-forming): hutZ (D1115_20600).
* Heme => Biliverdin-IX-beta + Fe2+. Heme + 3 Reduced acceptor + 3 Oxygen <=> Biliverdin-IX-beta + CO + Fe2+ + 3 Acceptor + 3 H2O (R11817, EC 1.14.99.58). Catalysed by heme oxygenase (biliverdin-IX-beta and delta-forming): hutZ.
* Cob(I)alamin => Cobamide coenzyme. ATP + Cob(I)alamin <=> Triphosphate + Cobamide coenzyme (R01492, EC 2.5.1.17). Catalysed by cob(I)alamin adenosyltransferase: cobO.
* Cobinamide => Adenosyl cobinamide. ATP + Cobinamide <=> Triphosphate + Adenosyl cobinamide (R07268, EC 2.5.1.17). Catalysed by cob(I)alamin adenosyltransferase: cobO.

[Other genes on the map]
* D1115_17565: heme

[Modules complete in this genome]
* Heme biosynthesis, plants and bacteria, glutamate => heme (M00121)
* Cobalamin biosynthesis, cobyrinate a,c-diamide => cobalamin (M00122)
